One subsystem of EMBL GEMs Roseisalinus antarcticus CECT 7023, a genome-scale metabolic model of Roseisalinus antarcticus CECT 7023: 3 reactions and 1 gene.
The model file names no subsystems; reactions are grouped by the subsystem or pathway that their identifiers have in BiGG, VMH, KEGG or MetaCyc, so a group may be only a fragment of its pathway.

reaction | equation | compartment | EC | gene rule | PMID
Mannase | H2O + Mannotetraose -> D-Mannose + Mannotriose (beta-1,4) | cytosol | - | WP_085879510.1 | -
Mannase | H2O + Mannotriose (beta-1,4) -> D-Mannose + Mannobiose (beta-1,4) | cytosol | - | WP_085879510.1 | -
Mannase | H2O + Mannobiose (beta-1,4) -> 2 D-Mannose | cytosol | - | WP_085879510.1 | -

Subsystem: Mannan Metabolism